Vesicle trafficking > post-Golgi trafficking > clathrin coated vesicle (CCV) machinery
Digitaria exilis, MapMan bin assignment (PLAZA 5.0)

Identifier: 22.3.1
Parent bin: Vesicle trafficking > post-Golgi trafficking
Child terms with annotated genes: Vesicle trafficking > post-Golgi trafficking > clathrin coated vesicle (CCV) machinery > clathrin triskelion structure (8); Vesicle trafficking > post-Golgi trafficking > clathrin coated vesicle (CCV) machinery > AP-1 trans-Golgi network cargo adaptor complex (12); Vesicle trafficking > post-Golgi trafficking > clathrin coated vesicle (CCV) machinery > AP-2 cargo adaptor complex (6); Vesicle trafficking > post-Golgi trafficking > clathrin coated vesicle (CCV) machinery > AP-3 cargo adaptor complex (5); Vesicle trafficking > post-Golgi trafficking > clathrin coated vesicle (CCV) machinery > AP-4 vacuole cargo adaptor complex (8); Vesicle trafficking > post-Golgi trafficking > clathrin coated vesicle (CCV) machinery > AP-5 cargo adaptor complex (5); Vesicle trafficking > post-Golgi trafficking > clathrin coated vesicle (CCV) machinery > TPLATE cargo co-adaptor complex (16); Vesicle trafficking > post-Golgi trafficking > clathrin coated vesicle (CCV) machinery > CCV accessory factor activities (16); Vesicle trafficking > post-Golgi trafficking > clathrin coated vesicle (CCV) machinery > CCV plasma membrane detachment (6)

Vesicle trafficking > post-Golgi trafficking > clathrin coated vesicle (CCV) machinery > clathrin triskelion structure (8):
Dexi2A01G0011590, Dexi2B01G0010970, Dexi3A01G0000260, Dexi4A01G0024730, Dexi4B01G0023980, Dexi7A01G0023210, Dexi7B01G0023880, DexiUA01G0023810

Vesicle trafficking > post-Golgi trafficking > clathrin coated vesicle (CCV) machinery > AP-1 trans-Golgi network cargo adaptor complex (12):
Dexi1A01G0030570, Dexi1B01G0029470, Dexi4A01G0005060, Dexi4A01G0016840, Dexi4B01G0005850, Dexi4B01G0016650, Dexi5A01G0024540, Dexi5B01G0024770, Dexi9A01G0003980, Dexi9A01G0035510, Dexi9B01G0003680, Dexi9B01G0034200

Vesicle trafficking > post-Golgi trafficking > clathrin coated vesicle (CCV) machinery > AP-2 cargo adaptor complex (6):
Dexi1A01G0023730, Dexi1B01G0022780, Dexi9A01G0035510, Dexi9A01G0049380, Dexi9B01G0034200, Dexi9B01G0048820

Vesicle trafficking > post-Golgi trafficking > clathrin coated vesicle (CCV) machinery > AP-3 cargo adaptor complex (5):
- Dexi3A01G0025490
- Dexi3B01G0026180
- Dexi5A01G0029530
- Dexi5B01G0039950
- DexiUA01G0013380

Vesicle trafficking > post-Golgi trafficking > clathrin coated vesicle (CCV) machinery > AP-4 vacuole cargo adaptor complex (8):
Dexi2A01G0033520 Dexi2B01G0032270 Dexi5A01G0020840 Dexi5A01G0036620 Dexi5B01G0020960 Dexi5B01G0036490 Dexi6A01G0012570 Dexi6B01G0010770

Vesicle trafficking > post-Golgi trafficking > clathrin coated vesicle (CCV) machinery > AP-5 cargo adaptor complex (5):
- Dexi1B01G0031250
- Dexi3A01G0031240
- Dexi3B01G0032700
- Dexi7A01G0019580
- Dexi7B01G0020360

Vesicle trafficking > post-Golgi trafficking > clathrin coated vesicle (CCV) machinery > TPLATE cargo co-adaptor complex (16):
Dexi4B01G0023700, Dexi9B01G0011850, Dexi5A01G0022010, Dexi9A01G0016470, Dexi9A01G0048150, Dexi5B01G0022120, Dexi9B01G0047560, Dexi9B01G0000460, Dexi8A01G0005100, Dexi4A01G0024380, Dexi8B01G0004260, Dexi9B01G0039450, Dexi9B01G0010180, Dexi9A01G0040360, Dexi9A01G0000500, Dexi9A01G0010640

Vesicle trafficking > post-Golgi trafficking > clathrin coated vesicle (CCV) machinery > CCV accessory factor activities (16):
Dexi3A01G0015540 Dexi3A01G0017310 Dexi3A01G0031970 Dexi3B01G0015800 Dexi3B01G0024070 Dexi3B01G0033350 Dexi4A01G0019740 Dexi5A01G0000680 Dexi5A01G0021260 Dexi5B01G0000660 Dexi5B01G0021340 Dexi5B01G0024400 Dexi6B01G0014300 Dexi8A01G0017060 Dexi8B01G0015350 Dexi9A01G0044190

Vesicle trafficking > post-Golgi trafficking > clathrin coated vesicle (CCV) machinery > CCV plasma membrane detachment (6):
- Dexi4B01G0010400
- Dexi6B01G0012120
- Dexi1A01G0026860
- Dexi1B01G0025710
- Dexi6A01G0013870
- Dexi4A01G0010050
